CRM1 export pathway
Chlorocebus sabaeus, Rat Genome Database Pathway Ontology annotations

CRM1 export pathway is involved in trafficking a subset of mRNA as well as other RNA particles. Depending on the adaptor proteins that recruit CRM1 to cargo, there are several routes of export.

Identifier: PW:0001626
Parent terms: is a mRNA nuclear export pathway
Evidence codes: ISO sequence orthology

Genes annotated directly (12):
- ANP32A (acidic nuclear phosphoprotein 32 family member A): ISO PMID:23583578
- ANP32B (acidic nuclear phosphoprotein 32 family member B): ISO PMID:23583578
- EIF4E (eukaryotic translation initiation factor 4E): ISO PMID:23583578
- ELAVL1 (ELAV like RNA binding protein 1): ISO PMID:23583578
- LOC103241220 (E3 SUMO-protein ligase RanBP2): ISO PMID:23583578
- LRPPRC (leucine rich pentatricopeptide repeat containing): ISO PMID:23583578
- NUP98 (nucleoporin 98 and 96 precursor): ISO PMID:23583578
- NXF3 (nuclear RNA export factor 3): ISO PMID:23583578
- RAN (RAN, member RAS oncogene family): ISO PMID:23583578
- RANBP1 (RAN binding protein 1): ISO PMID:23583578
- RANGAP1 (Ran GTPase activating protein 1): ISO PMID:23583578
- XPO1 (exportin 1): ISO PMID:23583578
